Transport, Inner Membrane in Amphibacillus jilinensis Y1
Subsystem of EMBL GEMs Amphibacillus jilinensis Y1, a genome-scale metabolic model of Amphibacillus jilinensis Y1. It holds 89 reactions and 50 genes.
The model file names no subsystems; reactions are grouped by the subsystem or pathway that their identifiers have in BiGG, VMH, KEGG or MetaCyc, so a group may be only a fragment of its pathway.

reaction | equation | compartment | EC | gene rule | PMID
12DGR120tipp: 1,2 diacylglycerol transport via flipping (periplasm to cytoplasm, n-C12:0) | 1,2-Diacyl-sn-glycerol (didodecanoyl, n-C12:0) [periplasm] -> 1,2-Diacyl-sn-glycerol (didodecanoyl, n-C12:0) [cytosol] | several | - | - | -
12DGR140tipp: 1,2 diacylglycerol transport via flipping (periplasm to cytoplasm, n-C14:0) | 1,2-Diacyl-sn-glycerol (ditetradecanoyl, n-C14:0) [periplasm] -> 1,2-Diacyl-sn-glycerol (ditetradecanoyl, n-C14:0) [cytosol] | several | - | - | -
12DGR160tipp: 1,2 diacylglycerol transport via flipping (periplasm to cytoplasm, n-C16:0) | 1,2-Diacyl-sn-glycerol (dihexadecanoyl, n-C16:0) [periplasm] -> 1,2-Diacyl-sn-glycerol (dihexadecanoyl, n-C16:0) [cytosol] | several | - | - | -
12DGR161tipp: 1,2 diacylglycerol transport via flipping (periplasm to cytoplasm, n-C16:1) | 1,2-Diacyl-sn-glycerol (dihexadec-9-enoyl, n-C16:1) [periplasm] -> 1,2-Diacyl-sn-glycerol (dihexadec-9-enoyl, n-C16:1) [cytosol] | several | - | - | -
12DGR180tipp: 1,2 diacylglycerol transport via flipping (periplasm to cytoplasm, n-C18:0) | 1,2-Diacyl-sn-glycerol (dioctadecanoyl, n-C18:0) [periplasm] -> 1,2-Diacyl-sn-glycerol (dioctadecanoyl, n-C18:0) [cytosol] | several | - | - | -
12DGR181tipp: 1,2 diacylglycerol transport via flipping (periplasm to cytoplasm, n-C18:1) | 1,2-Diacyl-sn-glycerol (dioctadec-11-enoyl, n-C18:1) [periplasm] -> 1,2-Diacyl-sn-glycerol (dioctadec-11-enoyl, n-C18:1) [cytosol] | several | - | - | -
2AGPA160tipp: 2-Acyl-sn-glycero-3-phosphatidate (n-C16:0) transporter via facilitated diffusion (periplasm) | 2-hexadecanoyl-sn-glycerol 3-phosphate [periplasm] -> 2-hexadecanoyl-sn-glycerol 3-phosphate [cytosol] | several | - | - | -
2AGPE120tipp: 2-Acyl-sn-glycero-3-phosphoethanolamine (n-C12:0) transporter via facilitated diffusion (periplasm) | 2-Acyl-sn-glycero-3-phosphoethanolamine (n-C12:0) [periplasm] -> 2-Acyl-sn-glycero-3-phosphoethanolamine (n-C12:0) [cytosol] | several | - | - | -
2AGPE140tipp: 2-Acyl-sn-glycero-3-phosphoethanolamine (n-C14:0) transporter via facilitated diffusion (periplasm) | 2-Acyl-sn-glycero-3-phosphoethanolamine (n-C14:0) [periplasm] -> 2-Acyl-sn-glycero-3-phosphoethanolamine (n-C14:0) [cytosol] | several | - | - | -
2AGPE141tipp: 2-Acyl-sn-glycero-3-phosphoethanolamine (n-C14:1) transporter via facilitated diffusion (periplasm) | 2-Acyl-sn-glycero-3-phosphoethanolamine (n-C14:1) [periplasm] -> 2-Acyl-sn-glycero-3-phosphoethanolamine (n-C14:1) [cytosol] | several | - | - | -
2AGPE160tipp: 2-Acyl-sn-glycero-3-phosphoethanolamine (n-C16:0) transporter via facilitated diffusion (periplasm) | 2-Acyl-sn-glycero-3-phosphoethanolamine (n-C16:0) [periplasm] -> 2-Acyl-sn-glycero-3-phosphoethanolamine (n-C16:0) [cytosol] | several | - | - | -
2AGPE161tipp: 2-Acyl-sn-glycero-3-phosphoethanolamine (n-C16:1) transporter via facilitated diffusion (periplasm) | 2-Acyl-sn-glycero-3-phosphoethanolamine (n-C16:1) [periplasm] -> 2-Acyl-sn-glycero-3-phosphoethanolamine (n-C16:1) [cytosol] | several | - | - | -
2AGPE180tipp: 2-Acyl-sn-glycero-3-phosphoethanolamine (n-C18:0) transporter via facilitated diffusion (periplasm) | 2-Acyl-sn-glycero-3-phosphoethanolamine (n-C18:0) [periplasm] -> 2-Acyl-sn-glycero-3-phosphoethanolamine (n-C18:0) [cytosol] | several | - | - | -
2AGPG181tipp: 2-Acyl-sn-glycero-3-phosphoglycerol (n-C18:1) transporter via facilitated diffusion (periplasm) | 2-Acyl-sn-glycero-3-phosphoglycerol (n-C18:1) [periplasm] -> 2-Acyl-sn-glycero-3-phosphoglycerol (n-C18:1) [cytosol] | several | - | - | -
4HOXPACt2pp: 4 hydroxyphenylacetate transport in via proton symport periplasm | H+ [periplasm] + 4-Hydroxyphenylacetate [periplasm] -> H+ [cytosol] + 4-Hydroxyphenylacetate [cytosol] | several | - | WP_017473035.1 | -
ALAALAabcpp: D-alanyl-D-alanine (DalaDala) transport via ABC system (periplasm) | ATP [cytosol] + H2O [cytosol] + D-Alanyl-D-alanine [periplasm] -> ADP [cytosol] + D-Alanyl-D-alanine [cytosol] + H+ [cytosol] + Phosphate [cytosol] | several | - | (WP_017470846.1 and WP_017470848.1 and WP_017472800.1 and WP_017473597.1 and WP_017473845.1) or (WP_017470846.1 and WP_017470848.1 and WP_017473597.1 and WP_017473845.1 and WP_017473846.1) | -
ALAt4pp: L-alanine transport in via sodium symport (periplasm) | L-Alanine [periplasm] + Sodium [periplasm] -> L-Alanine [cytosol] + Sodium [cytosol] | several | - | WP_017471346.1 | -
ARBt3ipp: L-arabinose transport via proton antiport (periplasm) | L-Arabinose [cytosol] + H+ [periplasm] -> H+ [cytosol] + L-Arabinose [periplasm] | several | - | WP_017473117.1 | -
ARGabcpp: L-arginine transport via ABC system (periplasm) | ATP [cytosol] + H2O [cytosol] + L-Arginine [periplasm] -> ADP [cytosol] + L-Arginine [cytosol] + H+ [cytosol] + Phosphate [cytosol] | several | 3.6.3.21 | (WP_017473821.1 and WP_017473823.1) or (WP_017471705.1 and WP_017471706.1 and WP_017471707.1 and WP_017471708.1) | -
ASO3t4pp: Arsenite transporter via sodium antiport (periplasm) | Arsenite [cytosol] + Sodium [periplasm] -> Sodium [cytosol] + Arsenite [periplasm] | several | - | WP_017470829.1 | -
ASPabcpp: L-aspartate transport via ABC system (periplasm) | ATP [cytosol] + H2O [cytosol] + L-Aspartate [periplasm] -> ADP [cytosol] + L-Aspartate [cytosol] + H+ [cytosol] + Phosphate [cytosol] | several | 3.6.3.21 | WP_017471705.1 and WP_017471706.1 and WP_017471707.1 and WP_017471708.1 | -
BUTt2rpp: Butyrate transport via proton symport, reversible (periplasm) | Butyrate (n-C4:0) [periplasm] + H+ [periplasm] <-> Butyrate (n-C4:0) [cytosol] + H+ [cytosol] | several | - | - | -
CA2abcpp: Calcium transport via ABC system (periplasm) | ATP [cytosol] + H2O [cytosol] + Calcium [periplasm] -> ADP [cytosol] + Calcium [cytosol] + H+ [cytosol] + Phosphate [cytosol] | several | 3.6.3.8 | WP_017471244.1 | -
CELBpts: Cellobiose transport via PEPPyr PTS | Phosphoenolpyruvate [cytosol] + Cellobiose [extracellular space] -> Pyruvate [cytosol] + 6pgg c [cytosol] | several | - | (WP_017470677.1 and WP_017471537.1 and WP_017472330.1) or (WP_017470378.1 and WP_017470379.1 and WP_017470677.1 and WP_017470827.1 and WP_017472330.1) | -
CGLYabcpp: L-Cysteinylglycine (Cys-Gly) transport via ABC system (periplasm) | ATP [cytosol] + H2O [cytosol] + Cys-Gly [periplasm] -> ADP [cytosol] + Cys-Gly [cytosol] + H+ [cytosol] + Phosphate [cytosol] | several | - | (WP_017470846.1 and WP_017470848.1 and WP_017472800.1 and WP_017473597.1 and WP_017473845.1) or (WP_017470846.1 and WP_017470848.1 and WP_017473597.1 and WP_017473845.1 and WP_017473846.1) | -
CHLt2pp: Choline transport via proton symport (periplasm) | Choline [periplasm] + H+ [periplasm] -> Choline [cytosol] + H+ [cytosol] | several | - | WP_017473615.1 | -
CO2tpp: CO2 transporter via diffusion (periplasm) | CO2 [periplasm] <-> CO2 [cytosol] | several | - | none (spontaneous) | -
CYSabcpp: L-cysteine uptake via ABC system (periplasm) | ATP [cytosol] + H2O [cytosol] + L-Cysteine [periplasm] -> ADP [cytosol] + L-Cysteine [cytosol] + H+ [cytosol] + Phosphate [cytosol] | several | 3.6.3.21 | WP_017472510.1 and WP_017472512.1 and WP_017473750.1 | -
DARBt3ipp: D-arabinose transport via proton antiport (periplasm) | H+ [periplasm] + D Arabinose [cytosol] -> H+ [cytosol] + D Arabinose [periplasm] | several | - | WP_017470886.1 or WP_017473117.1 | -
ETOHtrpp: Ethanol reversible transport via diffusion (periplasm) | Ethanol [periplasm] <-> Ethanol [cytosol] | several | - | none (spontaneous) | -
FACOAL50It2pp: Fatty-acid--CoA ligase (isovalerate transport via vectoral Co-A coupling) | ATP [cytosol] + CoA [cytosol] + H+ [periplasm] + 3-Methylbutanoic acid [periplasm] -> AMP [cytosol] + H+ [cytosol] + Diphosphate [cytosol] + Isovaleryl-CoA [cytosol] | several | - | - | -
FE2Gabcpp: Iron (II) transport via ABC system (GTP) (periplasm) | GTP [cytosol] + H2O [cytosol] + Fe2+ [periplasm] -> Fe2+ [cytosol] + GDP [cytosol] + H+ [cytosol] + Phosphate [cytosol] | several | - | WP_017471684.1 | -
FE3Gabcpp: Iron (III) transport via ABC system (GTP) (periplasm) | GTP [cytosol] + H2O [cytosol] + Fe3+ [periplasm] -> Fe3+ [cytosol] + GDP [cytosol] + H+ [cytosol] + Phosphate [cytosol] | several | - | WP_017471684.1 | -
FEENTERtpp: Enterochelin transport (secretion) | Enterochelin [cytosol] + H+ [periplasm] -> H+ [cytosol] + Enterochelin [periplasm] | several | - | WP_017471400.1 | -
GALURt2rpp: D-galacturonate transport via proton symport, reversible (periplasm) | D-Galacturonate [periplasm] + H+ [periplasm] <-> D-Galacturonate [cytosol] + H+ [cytosol] | several | - | WP_017471002.1 or WP_017472129.1 | -
GLCNt2rpp: D-gluconate transport via proton symport, reversible (periplasm) | D-Gluconate [periplasm] + H+ [periplasm] <-> D-Gluconate [cytosol] + H+ [cytosol] | several | - | WP_017470969.1 or WP_083855777.1 | -
GLCURt2rpp: D-glucuronate transport via proton symport, reversible (periplasm) | D-Glucuronate [periplasm] + H+ [periplasm] <-> D-Glucuronate [cytosol] + H+ [cytosol] | several | - | WP_017471002.1 or WP_017472129.1 | -
GLUabcpp: L-glutamate transport via ABC system (periplasm) | ATP [cytosol] + H2O [cytosol] + L-Glutamate [periplasm] -> ADP [cytosol] + L-Glutamate [cytosol] + H+ [cytosol] + Phosphate [cytosol] | several | 3.6.3.21 | WP_017471705.1 and WP_017471706.1 and WP_017471707.1 and WP_017471708.1 | -
GLYCtpp: Glycerol transport via channel (periplasm) | Glycerol [cytosol] <-> Glycerol [periplasm] | several | - | none (spontaneous) | -
GLYt4pp: Glycine transport in via sodium symport (periplasm) | Glycine [periplasm] + Sodium [periplasm] -> Glycine [cytosol] + Sodium [cytosol] | several | - | WP_017471346.1 | -
H2Otpp: H2O transport via diffusion (periplasm) | H2O [periplasm] <-> H2O [cytosol] | several | - | none (spontaneous) | -
ILEabcpp: L-isoleucine transport via ABC system (periplasm) | ATP [cytosol] + H2O [cytosol] + L-Isoleucine [periplasm] -> ADP [cytosol] + H+ [cytosol] + L-Isoleucine [cytosol] + Phosphate [cytosol] | several | - | WP_017471705.1 and WP_017471706.1 and WP_017471707.1 and WP_017471708.1 | -
LCTSt3ipp: Lactose transport via proton aniport (periplasm) | Lactose [cytosol] + H+ [periplasm] -> H+ [cytosol] + Lactose [periplasm] | several | - | WP_017473117.1 | -
LEUabcpp: L-leucine transport via ABC system (periplasm) | ATP [cytosol] + H2O [cytosol] + L-Leucine [periplasm] -> ADP [cytosol] + H+ [cytosol] + L-Leucine [cytosol] + Phosphate [cytosol] | several | - | WP_017471705.1 and WP_017471706.1 and WP_017471707.1 and WP_017471708.1 | -
LYSabcpp: L-lysine transport via ABC system (periplasm) | ATP [cytosol] + H2O [cytosol] + L-Lysine [periplasm] -> ADP [cytosol] + H+ [cytosol] + L-Lysine [cytosol] + Phosphate [cytosol] | several | 3.6.3.21 | WP_017473821.1 and WP_017473823.1 | -
MANGLYCptspp: 2-O-alpha-mannosyl-D-glycerate transport via PEP:Pyr PTS (periplasm) | Phosphoenolpyruvate [cytosol] + 2(alpha-D-Mannosyl)-D-glycerate [periplasm] -> 2(alpha-D-Mannosyl-6-phosphate)-D-glycerate [cytosol] + Pyruvate [cytosol] | several | - | - | -
MELIBt3ipp: Melibiose transport in via antiport (periplasm) | Melibiose [cytosol] + H+ [periplasm] -> H+ [cytosol] + Melibiose [periplasm] | several | - | WP_017473117.1 | -
MEOHtrpp: Methanol reversible transport via diffusion (periplasm) | Methanol [periplasm] <-> Methanol [cytosol] | several | - | none (spontaneous) | -
NI2t4pp: Nickel transport out via antiport (periplasm) | Nickel [cytosol] + H+ [periplasm] + Potassium [periplasm] -> H+ [cytosol] + Potassium [cytosol] + Nickel [periplasm] | several | - | - | -
OXFOt4pp: Oxalate:Formate antiporter (periplasm) | Formate [cytosol] + Oxalate [periplasm] <-> Oxalate [cytosol] + Formate [periplasm] | several | - | WP_017470725.1 | -
PA120abcpp: Phosphatidate transport via ABC system (n-C12:0, periplasm) | ATP [cytosol] + H2O [cytosol] + 1,2-didodecanoyl-sn-glycerol 3-phosphate [cytosol] -> ADP [cytosol] + H+ [cytosol] + Phosphate [cytosol] + 1,2-didodecanoyl-sn-glycerol 3-phosphate [periplasm] | several | - | WP_017471751.1 or WP_017473710.1 or WP_017473726.1 | -
PA140abcpp: Phosphatidate transport via ABC system (n-C14:0, periplasm) | ATP [cytosol] + H2O [cytosol] + 1,2-ditetradecanoyl-sn-glycerol 3-phosphate [cytosol] -> ADP [cytosol] + H+ [cytosol] + Phosphate [cytosol] + 1,2-ditetradecanoyl-sn-glycerol 3-phosphate [periplasm] | several | - | WP_017471751.1 or WP_017473710.1 or WP_017473726.1 | -
PA161abcpp: Phosphatidate transport via ABC system (n-C16:1, periplasm) | ATP [cytosol] + H2O [cytosol] + 1,2-dihexadec-9-enoyl-sn-glycerol 3-phosphate [cytosol] -> ADP [cytosol] + H+ [cytosol] + Phosphate [cytosol] + 1,2-dihexadec-9-enoyl-sn-glycerol 3-phosphate [periplasm] | several | - | WP_017471751.1 or WP_017473710.1 or WP_017473726.1 | -
PA180abcpp: Phosphatidate transport via ABC system (n-C18:0, periplasm) | ATP [cytosol] + H2O [cytosol] + 1,2-dioctadecanoyl-sn-glycerol 3-phosphate [cytosol] -> ADP [cytosol] + H+ [cytosol] + Phosphate [cytosol] + 1,2-dioctadecanoyl-sn-glycerol 3-phosphate [periplasm] | several | - | WP_017471751.1 or WP_017473710.1 or WP_017473726.1 | -
PA181abcpp: Phosphatidate transport via ABC system (n-C18:1, periplasm) | ATP [cytosol] + H2O [cytosol] + 1,2-dioctadec-11-enoyl-sn-glycerol 3-phosphate [cytosol] -> ADP [cytosol] + H+ [cytosol] + Phosphate [cytosol] + 1,2-dioctadec-11-enoyl-sn-glycerol 3-phosphate [periplasm] | several | - | WP_017471751.1 or WP_017473710.1 or WP_017473726.1 | -
PE120abcpp: Phosphatidylethanolamine transport via ABC system (n-C12:0, periplasm) | ATP [cytosol] + H2O [cytosol] + Phosphatidylethanolamine (didodecanoyl, n-C12:0) [cytosol] -> ADP [cytosol] + H+ [cytosol] + Phosphate [cytosol] + Phosphatidylethanolamine (didodecanoyl, n-C12:0) [periplasm] | several | - | WP_017471751.1 or WP_017473710.1 or WP_017473726.1 | -
PE140abcpp: Phosphatidylethanolamine transport via ABC system (n-C14:0, periplasm) | ATP [cytosol] + H2O [cytosol] + Phosphatidylethanolamine (ditetradecanoyl, n-C14:0) [cytosol] -> ADP [cytosol] + H+ [cytosol] + Phosphate [cytosol] + Phosphatidylethanolamine (ditetradecanoyl, n-C14:0) [periplasm] | several | - | WP_017471751.1 or WP_017473710.1 or WP_017473726.1 | -
PE141abcpp: Phosphatidylethanolamine transport via ABC system (n-C14:1, periplasm) | ATP [cytosol] + H2O [cytosol] + Phosphatidylethanolamine (ditetradec-7-enoyl, n-C14:1) [cytosol] -> ADP [cytosol] + H+ [cytosol] + Phosphate [cytosol] + Phosphatidylethanolamine (ditetradec-7-enoyl, n-C14:1) [periplasm] | several | - | WP_017471751.1 or WP_017473710.1 or WP_017473726.1 | -
PE160abcpp: Phosphatidylethanolamine transport via ABC system (n-C16:0, periplasm) | ATP [cytosol] + H2O [cytosol] + Phosphatidylethanolamine (dihexadecanoyl, n-C16:0) [cytosol] -> ADP [cytosol] + H+ [cytosol] + Phosphate [cytosol] + Phosphatidylethanolamine (dihexadecanoyl, n-C16:0) [periplasm] | several | - | WP_017471751.1 or WP_017473710.1 or WP_017473726.1 | -
PE161abcpp: Phosphatidylethanolamine transport via ABC system (n-C16:1, periplasm) | ATP [cytosol] + H2O [cytosol] + Phosphatidylethanolamine (dihexadec-9enoyl, n-C16:1) [cytosol] -> ADP [cytosol] + H+ [cytosol] + Phosphate [cytosol] + Phosphatidylethanolamine (dihexadec-9enoyl, n-C16:1) [periplasm] | several | - | WP_017471751.1 or WP_017473710.1 or WP_017473726.1 | -
PE180abcpp: Phosphatidylethanolamine transport via ABC system (n-C18:0, periplasm) | ATP [cytosol] + H2O [cytosol] + Phosphatidylethanolamine (dioctadecanoyl, n-C18:0) [cytosol] -> ADP [cytosol] + H+ [cytosol] + Phosphate [cytosol] + Phosphatidylethanolamine (dioctadecanoyl, n-C18:0) [periplasm] | several | - | WP_017471751.1 or WP_017473710.1 or WP_017473726.1 | -
PG120abcpp: Phosphatidylglycerol transport via ABC system (n-C12:0, periplasm) | ATP [cytosol] + H2O [cytosol] + Phosphatidylglycerol (didodecanoyl, n-C12:0) [cytosol] -> ADP [cytosol] + H+ [cytosol] + Phosphate [cytosol] + Phosphatidylglycerol (didodecanoyl, n-C12:0) [periplasm] | several | - | WP_017471751.1 or WP_017473710.1 or WP_017473726.1 | -
PG140abcpp: Phosphatidylglycerol transport via ABC system (n-C14:0, periplasm) | ATP [cytosol] + H2O [cytosol] + Phosphatidylglycerol (ditetradecanoyl, n-C14:0) [cytosol] -> ADP [cytosol] + H+ [cytosol] + Phosphate [cytosol] + Phosphatidylglycerol (ditetradecanoyl, n-C14:0) [periplasm] | several | - | WP_017471751.1 or WP_017473710.1 or WP_017473726.1 | -
PG160abcpp: Phosphatidylglycerol transport via ABC system (n-C16:0, periplasm) | ATP [cytosol] + H2O [cytosol] + Phosphatidylglycerol (dihexadecanoyl, n-C16:0) [cytosol] -> ADP [cytosol] + H+ [cytosol] + Phosphate [cytosol] + Phosphatidylglycerol (dihexadecanoyl, n-C16:0) [periplasm] | several | - | WP_017471751.1 or WP_017473710.1 or WP_017473726.1 | -
PG180abcpp: Phosphatidylglycerol transport via ABC system (n-C18:0, periplasm) | ATP [cytosol] + H2O [cytosol] + Phosphatidylglycerol (dioctadecanoyl, n-C18:0) [cytosol] -> ADP [cytosol] + H+ [cytosol] + Phosphate [cytosol] + Phosphatidylglycerol (dioctadecanoyl, n-C18:0) [periplasm] | several | - | WP_017471751.1 or WP_017473710.1 or WP_017473726.1 | -
PG181abcpp: Phosphatidylglycerol transport via ABC system (n-C18:1, periplasm) | ATP [cytosol] + H2O [cytosol] + Phosphatidylglycerol (dioctadec-11-enoyl, n-C18:1) [cytosol] -> ADP [cytosol] + H+ [cytosol] + Phosphate [cytosol] + Phosphatidylglycerol (dioctadec-11-enoyl, n-C18:1) [periplasm] | several | - | WP_017471751.1 or WP_017473710.1 or WP_017473726.1 | -
PGP140abcpp: Phosphatidylglycerophosphate transport via ABC system (n-C14:0, periplasm) | ATP [cytosol] + H2O [cytosol] + Phosphatidylglycerophosphate (ditetradecanoyl, n-C14:0) [cytosol] -> ADP [cytosol] + H+ [cytosol] + Phosphate [cytosol] + Phosphatidylglycerophosphate (ditetradecanoyl, n-C14:0) [periplasm] | several | - | WP_017471751.1 or WP_017473710.1 or WP_017473726.1 | -
PGP160abcpp: Phosphatidylglycerophosphate transport via ABC system (n-C16:0, periplasm) | ATP [cytosol] + H2O [cytosol] + Phosphatidylglycerophosphate (dihexadecanoyl, n-C16:0) [cytosol] -> ADP [cytosol] + H+ [cytosol] + Phosphate [cytosol] + Phosphatidylglycerophosphate (dihexadecanoyl, n-C16:0) [periplasm] | several | - | WP_017471751.1 or WP_017473710.1 or WP_017473726.1 | -
PGP180abcpp: Phosphatidylglycerophosphate transport via ABC system (n-C18:0, periplasm) | ATP [cytosol] + H2O [cytosol] + Phosphatidylglycerophosphate (dioctadecanoyl, n-C18:0) [cytosol] -> ADP [cytosol] + H+ [cytosol] + Phosphate [cytosol] + Phosphatidylglycerophosphate (dioctadecanoyl, n-C18:0) [periplasm] | several | - | WP_017471751.1 or WP_017473710.1 or WP_017473726.1 | -
PGP181abcpp: Phosphatidylglycerophosphate transport via ABC system (n-C18:1, periplasm) | ATP [cytosol] + H2O [cytosol] + Phosphatidylglycerophosphate (dioctadec-11-enoyl, n-C18:1) [cytosol] -> ADP [cytosol] + H+ [cytosol] + Phosphate [cytosol] + Phosphatidylglycerophosphate (dioctadec-11-enoyl, n-C18:1) [periplasm] | several | - | WP_017471751.1 or WP_017473710.1 or WP_017473726.1 | -
PPAt2pp: H+/Propionate symporter (periplasm) | H+ [periplasm] + Propionate (n-C3:0) [periplasm] -> H+ [cytosol] + Propionate (n-C3:0) [cytosol] | several | - | - | -
PPPNt2rpp: 3-phenylpropionate transport via proton symport, reversible (periplasm) | H+ [periplasm] + Phenylpropanoate [periplasm] <-> H+ [cytosol] + Phenylpropanoate [cytosol] | several | - | WP_017471191.1 | -
PROabcpp: L-proline transport via ABC system (periplasm) | ATP [cytosol] + H2O [cytosol] + L-Proline [periplasm] -> ADP [cytosol] + H+ [cytosol] + Phosphate [cytosol] + L-Proline [cytosol] | several | - | WP_017471705.1 and WP_017471706.1 and WP_017471707.1 and WP_017471708.1 | -
PROGLYabcpp: L-Prolinylglycine (Pro-Gly) transport via ABC system (periplasm) | ATP [cytosol] + H2O [cytosol] + L-Prolinylglycine [periplasm] -> ADP [cytosol] + H+ [cytosol] + Phosphate [cytosol] + L-Prolinylglycine [cytosol] | several | - | (WP_017470846.1 and WP_017470848.1 and WP_017472800.1 and WP_017473597.1 and WP_017473845.1) or (WP_017470846.1 and WP_017470848.1 and WP_017473597.1 and WP_017473845.1 and WP_017473846.1) | -
PTRCabcpp: Putrescine transport via ABC system (periplasm) | ATP [cytosol] + H2O [cytosol] + Putrescine [periplasm] -> ADP [cytosol] + H+ [cytosol] + Phosphate [cytosol] + Putrescine [cytosol] | several | 3.6.3.31 | WP_017472687.1 | -
RIBabcpp: D-ribose transport via ABC system (periplasm) | ATP [cytosol] + H2O [cytosol] + D-Ribose [periplasm] -> ADP [cytosol] + H+ [cytosol] + Phosphate [cytosol] + D-Ribose [cytosol] | several | 3.6.3.17 | WP_017471162.1 | -
SERt2rpp: L-serine reversible transport via proton symport (periplasm) | H+ [periplasm] + L-Serine [periplasm] <-> H+ [cytosol] + L-Serine [cytosol] | several | - | - | -
SERt4pp: L-serine via sodium symport (periplasm) | Sodium [periplasm] + L-Serine [periplasm] -> Sodium [cytosol] + L-Serine [cytosol] | several | - | WP_017470888.1 | -
SUCptspp: Sucrose transport via PEP:Pyr  (periplasm) | Phosphoenolpyruvate [cytosol] + Sucrose [periplasm] -> Pyruvate [cytosol] + Sucrose 6-phosphate [cytosol] | several | - | WP_017471397.1 | -
THRt2rpp: L-threonine reversible transport via proton symport (periplasm) | H+ [periplasm] + L-Threonine [periplasm] <-> H+ [cytosol] + L-Threonine [cytosol] | several | - | - | -
THRt4pp: L-threonine  via sodium symport (periplasm) | Sodium [periplasm] + L-Threonine [periplasm] -> Sodium [cytosol] + L-Threonine [cytosol] | several | - | WP_017470888.1 | -
UHBZ1t_pp: UHBZ1t LPAREN pp RPAREN | H+ [periplasm] + 4-Hydroxybenzoate [periplasm] <-> 4-Hydroxybenzoate [cytosol] + H+ [cytosol] | several | - | - | -
VALabcpp: L-valine transport via ABC system (periplasm) | ATP [cytosol] + H2O [cytosol] + L-Valine [periplasm] -> ADP [cytosol] + H+ [cytosol] + Phosphate [cytosol] + L-Valine [cytosol] | several | - | WP_017471705.1 and WP_017471706.1 and WP_017471707.1 and WP_017471708.1 | -
XYLabcpp: D-xylose transport via ABC system (periplasm) | ATP [cytosol] + H2O [cytosol] + D-Xylose [periplasm] -> ADP [cytosol] + H+ [cytosol] + Phosphate [cytosol] + D-Xylose [cytosol] | several | - | WP_017470953.1 and WP_033193523.1 and WP_083855745.1 | -
XYLUt2pp: L-xylulose transport in via proton symport (periplasm) | H+ [periplasm] + L-Xylulose [periplasm] -> H+ [cytosol] + L-Xylulose [cytosol] | several | - | - | -
ASO4rt2rpp: Arsenate reversible transport via symport (periplasm) | H+ [periplasm] + Arsenate [periplasm] <-> Arsenate [cytosol] + H+ [cytosol] | several | - | - | -
ASO4t4pp: Arsenate transporter via sodium antiport (periplasm) | Arsenate [cytosol] + Sodium [periplasm] -> Sodium [cytosol] + Arsenate [periplasm] | several | - | WP_017470829.1 | -
GTHRDabc2pp: Glutathione export via ABC system (cytoplasm to periplasm) | ATP [cytosol] + Reduced glutathione [cytosol] + H2O [cytosol] -> ADP [cytosol] + H+ [cytosol] + Phosphate [cytosol] + Reduced glutathione [periplasm] | several | - | WP_017470518.1 | -
GTHRDabcpp: Reduced glutathione via ABC system (periplasm) | ATP [cytosol] + H2O [cytosol] + Reduced glutathione [periplasm] -> ADP [cytosol] + Reduced glutathione [cytosol] + H+ [cytosol] + Phosphate [cytosol] | several | - | (WP_017470846.1 and WP_017470847.1 and WP_017470848.1 and WP_017472904.1) or (WP_017470846.1 and WP_017470847.1 and WP_017470848.1 and WP_017473806.1) | -

Genes: WP_017473035.1, WP_017470846.1, WP_017470848.1, WP_017472800.1, WP_017473597.1, WP_017473845.1, WP_017473846.1, WP_017471346.1, WP_017473117.1, WP_017473821.1, WP_017473823.1, WP_017471705.1, WP_017471706.1, WP_017471707.1, WP_017471708.1, WP_017470829.1, WP_017471244.1, WP_017470677.1, WP_017471537.1, WP_017472330.1, WP_017470378.1, WP_017470379.1, WP_017470827.1, WP_017473615.1, WP_017472510.1, WP_017472512.1, WP_017473750.1, WP_017470886.1, WP_017471684.1, WP_017471400.1, WP_017471002.1, WP_017472129.1, WP_017470969.1, WP_083855777.1, WP_017470518.1, WP_017470847.1, WP_017472904.1, WP_017473806.1, WP_017470725.1, WP_017471751.1, WP_017473710.1, WP_017473726.1, WP_017471191.1, WP_017472687.1, WP_017471162.1, WP_017470888.1, WP_017471397.1, WP_017470953.1, WP_033193523.1, WP_083855745.1